DNA replication Initiation

Organism: Gossypium raimondii
Source: Plant Reactome R-GRA-9675824; GO: DNA replication initiation (GO:0006270)

Inferred computationally, by protein orthology, from the curated rice pathway; names of forms and residue numbers follow that pathway's proteins.

Parent pathway: Synthesis of DNA

Steps, following the curated links (steps without a link are placed after those that make their inputs):

1. Formation of GINS complex
Inputs: Homologues of PSF1 + LOC105778500 + LOC105774622 + LOC105778213
Outputs: GINS complex
Location: nucleoplasm
Where:
  Homologues of PSF1 = any of LOC105768073, LOC105778665
  GINS complex = complex of Homologues of PSF1, LOC105778500, LOC105774622, LOC105778213
Followed by: step 2

2. Recruitment of multiple proteins at replication fork
Inputs: Homologues of CDC45 + GINS complex + MCM2-7 + Replication Fork
Outputs: Unwinding complex at replication fork
Location: nucleoplasm
Where:
  Homologues of CDC45 = any of B456_001G232100, LOC105804528, LOC105803304
  MCM2-7 = complex of Homologues of MCM2, Homologues of MCM3, LOC105783654, LOC105783762, LOC105796057, Homologues of MCM7
  Homologues of MCM2 = any of LOC105798027, LOC105793924
  Homologues of MCM3 = any of LOC105777810, LOC105770722
  Homologues of MCM7 = any of B456_004G144300, LOC105802957
  Unwinding complex at replication fork = complex of Replication Fork, Homologues of CDC45, GINS complex, MCM2-7

3. Synthesis of 6-10 nucelotide RNA primer at origin
Inputs: DNA polymerase alpha:primase:POLE:origin complex + NTP
Outputs: POLE + RNA primer:origin duplex:DNA polymerase alpha:primase complex
Location: nucleoplasm
Enzyme or catalyst: DNA polymerase alpha:primase:POLE:origin complex, DNA-directed RNA polymerase activity (EC 2.7.7.6)
Where:
  DNA polymerase alpha:primase:POLE:origin complex = complex of LOC105803927, LOC105765904, LOC105794470, Ghost homologue of POLA4, 2 Ghost homologue of POLE1, Ghost homologue of POLE2, LOC105767370, origin of replication
  NTP = any of ATP, CTP, GTP, UTP
  POLE = complex of Ghost homologue of POLE1, LOC105767370
  RNA primer:origin duplex:DNA polymerase alpha:primase complex = complex of RNA primer, origin of replication, DNA polymerase alpha:primase
  DNA polymerase alpha:primase = complex of LOC105803927, LOC105765904, LOC105794470, Ghost homologue of POLA4
Follows, from another pathway: Binding of DNA polymerase alpha:primase at origin (in Activation of pre-replication complex)
Followed by: step 4

4. Synthesis of 20 nucelotide primer at origin
Inputs: RNA primer:origin duplex:DNA polymerase alpha:primase complex + dATP + dCTP + dGTP + dTTP
Outputs: RNA primer:origin duplex:DNA primer
Location: nucleoplasm
Enzyme or catalyst: DNA polymerase alpha:primase, DNA-directed DNA polymerase activity (EC 2.7.7.7)
Where:
  RNA primer:origin duplex:DNA primer = complex of DNA primer, RNA primer:origin duplex:DNA polymerase alpha:primase complex
Leads on, in another pathway, to: Binding of RFC (in Leading strand synthesis)

5. MCM2-7 mediated fork unwinding
Inputs: Replication Fork
Outputs: Unwound Replication Fork
Location: nucleoplasm
Enzyme or catalyst: MCM2-7, helicase activity
Leads on, in another pathway, to: Leading strand synthesis; Lagging strand synthesis

Participating genes (21): B456_001G232100, B456_004G144300, LOC105765904, LOC105767370, LOC105768073, LOC105770722, LOC105774622, LOC105777810, LOC105778213, LOC105778500, LOC105778665, LOC105783654, LOC105783762, LOC105793924, LOC105794470, LOC105796057, LOC105798027, LOC105802957, LOC105803304, LOC105803927, LOC105804528